Predicted complex PAX4-PITRM1-TEKT3
Organism: Homo sapiens
Complex Portal accession: CPX-23952

Components:
- PAX4 (Paired box protein Pax-4, UniProt O43316)
- PITRM1 (Presequence protease, mitochondrial, UniProt Q5JRX3)
- TEKT3 (Tektin-3, UniProt Q9BXF9)

hu.MAP: huMAP3_05361.1
Evidence: machine learning method evidence used in automatic assertion (ECO:0008004)